Coenzyme A biosynthesis in Mycoplasma anserisalpingitidis

Class: Cofactor biosynthesis. Proteins placed by automatic annotation (unreviewed entries).

Sub-pathway: CoA from (R)-pantothenate
Step 1 of 5: pantothenate kinase (EC 2.7.1.33). Genes: FRW55_02215 (A0A5B8K7T8)
  (R)-pantothenate + ATP = (R)-4'-phosphopantothenate + ADP + H(+) [RHEA:16373]
Step 3 of 5: phosphopantothenoylcysteine decarboxylase (EC 4.1.1.36); phosphopantothenate--cysteine ligase (CTP) (EC 6.3.2.5). Genes: coaBC (FRW55_02220, A0A5B8JZZ7)
  N-[(R)-4-phosphopantothenoyl]-L-cysteine + H(+) = (R)-4'-phosphopantetheine + CO2 [RHEA:16793]
  (R)-4'-phosphopantothenate + L-cysteine + CTP = N-[(R)-4-phosphopantothenoyl]-L-cysteine + CMP + diphosphate + H(+) [RHEA:19397]
Step 4 of 5: pantetheine-phosphate adenylyltransferase (EC 2.7.7.3). Genes: coaD (FRW55_02800, A0A5B8JXH8)
  (R)-4'-phosphopantetheine + ATP + H(+) = 3'-dephospho-CoA + diphosphate [RHEA:19801]
